Organism: Mycobacterium parmense. Proteins placed by automatic annotation (unreviewed entries).

Member: trehalose-phosphatase (EC 3.1.3.12). Genes: otsB (MPRM_29630, A0A7I7YWP0), MPRM_48630 (A0A7I7Z1S5)
  alpha,alpha-trehalose 6-phosphate + H2O = alpha,alpha-trehalose + phosphate [RHEA:23420]
Other members. Genes: treZ (MPRM_17980, A0A7I7YTD9)

Pathway: trehalose biosynthesis (glycan biosynthesis) in Mycobacterium parmense.
